# Tfeb
Organism: Rattus norvegicus (translated from human by orthology)
Identifier: A0A8I6ATP3

Regulation collected from pathway and interaction resources:
1. Mtor inhibits Tfeb [HINT, PhosphoSite, REACH, RLIMS-P, SIGNOR, Sparser, iPTMnet; PMID 36697823, 22576015, 22692423, 24081491, 24448649, 26813791, 28055300, 29507340, 29945972, 22343943, 24370995, 26076903, 26115100, 26581862, 27195074, 27268034, 27935061, 28187461, 28552616, 28656016, 29077002, 29209172, 29457983, 30092616, 30120233, 30894069, 31987928, 32208437, 32475059, 32622269, 32662822, 33176151, 33252196, 33674554, 33679452, 34336103, 34769510, 35020443, 35082964]
2. Mapk1 inhibits Tfeb [REACH, SIGNOR, Sparser, iPTMnet; PMID 21617040, 22713242, 25480292, 26076903, 26727521, 27299292, 27621362, 29782848, 30092616, 30217567, 30894069, 31987928, 32377395, 33053934, 33981707, 34204710, 34905649]
3. Map4k3 inhibits Tfeb [PhosphoSite, REACH, RLIMS-P, SIGNOR, Sparser; PMID 29507340, 30092616, 31640697, 32662822, 33751445, 33981707]
4. A6K295 activates Tfeb [PhosphoSite, SIGNOR; PMID 21804531, 26240184, 32662822, 33753903]
5. A0A8I6A6S0 activates Tfeb [PhosphoSite, REACH, SIGNOR; PMID 29689560, 33252196, 32662822]
6. Prkcb (Protein kinase C beta type) activates Tfeb [REACH, SIGNOR, Sparser, iPTMnet; PMID 23599343, 31987928, 34905649]
7. Abl1 inhibits Tfeb [SIGNOR; PMID 33163944]
8. Myc (Myc proto-oncogene protein) inhibits Tfeb [SPIKE; PMID 17093053]
9. Ppp2ca (Serine/threonine-protein phosphatase 2A catalytic subunit alpha isoform) activates Tfeb [SIGNOR; PMID 29945972]
10. Ppp2cal1 activates Tfeb [SIGNOR; PMID 29945972]
11. Ppp3cb activates Tfeb [SIGNOR; PMID 26000950]
12. Signalling regulators without a cited paper, each acts on Tfeb: Akt1 [PhosphoSite]
13. Signalling regulators without a cited paper, each activates Tfeb: Ccn1, Ppp3ca [KEGG]
14. A0A0G2JSI8 regulates transcription of Tfeb [HTRIdb; PMID 20610535]
15. Binding partners, no direction known: A0A8I5ZSP3 [HINT, IntAct; PMID 33961781, 35271311, 36931259]; Mitf [HINT, HPRD, SPIKE; PMID 15507434, 33961781, 9806910, 16189514]; Tfe3 [HINT, HPRD; PMID 26496610, 33961781, 9806910]; Tfeb [BioGRID, HINT; PMID 31750630, 36749723]; Tfec [HPRD, SPIKE; PMID 9806910, 16189514]